MapMan bin: Cell wall organisation > pectin > homogalacturonan
Species: Anthoceros agrestis
Database: MapMan bin assignment (PLAZA 5.0)
Identifier: 21.3.1
Parent bin: Cell wall organisation > pectin
Child terms with annotated genes: Cell wall organisation > pectin > homogalacturonan > modification and degradation (22)

Cell wall organisation > pectin > homogalacturonan > modification and degradation (22):
- AagrBONN_evm.TU.Sc2ySwM_344.1305
- AagrBONN_evm.TU.Sc2ySwM_117.228
- AagrBONN_evm.TU.Sc2ySwM_117.1892
- AagrBONN_evm.TU.Sc2ySwM_228.5064
- AagrBONN_evm.TU.Sc2ySwM_228.5104
- AagrBONN_evm.TU.Sc2ySwM_228.1488
- AagrBONN_evm.TU.Sc2ySwM_344.2810
- AagrBONN_evm.TU.Sc2ySwM_344.1416
- AagrBONN_evm.TU.Sc2ySwM_344.2464
- AagrBONN_evm.TU.Sc2ySwM_228.645
- AagrBONN_evm.TU.Sc2ySwM_344.1417
- AagrBONN_evm.TU.Sc2ySwM_228.5063
- AagrBONN_evm.TU.Sc2ySwM_369.565
- AagrBONN_evm.TU.Sc2ySwM_228.5103
- AagrBONN_evm.TU.Sc2ySwM_228.1487
- AagrBONN_evm.TU.Sc2ySwM_228.649
- AagrBONN_evm.TU.Sc2ySwM_228.563
- AagrBONN_evm.TU.Sc2ySwM_344.687
- AagrBONN_evm.TU.Sc2ySwM_362.2653
- AagrBONN_evm.TU.Sc2ySwM_362.2652
- AagrBONN_evm.TU.Sc2ySwM_228.5105
- AagrBONN_evm.TU.Sc2ySwM_228.677
